A KEGG organism pathway
Organism: Methanochimaera problematica (Prokaryotes > Archaea > Methanobacteriota > Methanochimaera)
Projected from a reference pathway through KEGG orthologs, so not all of it need apply to this organism.
Only part of this genome's gene assignments is listed here.

Genes
* prf1 (F1737_08070): peptide chain release factor subunit 1 [K03265]

This pathway is mRNA surveillance pathway - Methanochimaera problematica.
KEGG pathway mefw03015
Class: Genetic Information Processing > Translation
